Organism: Frigidibacter albus. Proteins placed by automatic annotation (unreviewed entries).

Member: molybdopterin synthase (EC 2.8.1.12). Genes: GS660_14380 (A0A6L8VLN8)
  2 [molybdopterin-synthase sulfur-carrier protein]-C-terminal-Gly-aminoethanethioate + cyclic pyranopterin phosphate + H2O = molybdopterin + 2 [molybdopterin-synthase sulfur-carrier protein]-C-terminal Gly-Gly + 2 H(+) [RHEA:26333]
Member: molybdopterin molybdotransferase (EC 2.10.1.1). Genes: GS660_12470 (A0A6L8VHV1)
  adenylyl-molybdopterin + molybdate = Mo-molybdopterin + AMP + H(+) [RHEA:35047]
Member: GTP 3',8-cyclase (EC 4.1.99.22). Genes: moaA (GS660_03920, A0A6L8VD61)
  GTP + AH2 + S-adenosyl-L-methionine = (8S)-3',8-cyclo-7,8-dihydroguanosine 5'-triphosphate + 5'-deoxyadenosine + L-methionine + A + H(+) [RHEA:49576]
Member: cyclic pyranopterin monophosphate synthase (EC 4.6.1.17). Genes: moaC (GS660_12475, A0A6L8VJM7)
  (8S)-3',8-cyclo-7,8-dihydroguanosine 5'-triphosphate = cyclic pyranopterin phosphate + diphosphate [RHEA:49580]
Other members. Genes: moaB (GS660_11370, A0A6L8VJD3)

Pathway: molybdopterin biosynthesis (cofactor biosynthesis) in Frigidibacter albus.
